EMBL GEMs Clostridium populeti 743A: Glycine, serine, alanine, and threonine metabolism
Organism: Clostridium populeti 743A
3 reactions and 2 genes.
The model file names no subsystems; reactions are grouped by the subsystem or pathway that their identifiers have in BiGG, VMH, KEGG or MetaCyc, so a group may be only a fragment of its pathway.

reaction | equation | compartment | EC | gene rule | PMID
HSDx | L-Homoserine + NAD+ <-> L-Aspartate 4-semialdehyde + H+ + NADH | cytosol | 1.1.1.3 | WP_092559979.1 | -
L-allo-Threonine Aldolase | L-Allo-threonine -> Acetaldehyde + Glycine | cytosol | 4.1.2.5 | WP_092558780.1 | -
Threonine aldolase | L-Threonine -> Acetaldehyde + Glycine | cytosol | 4.1.2.5 | WP_092558780.1 | -

Genes: WP_092559979.1, WP_092558780.1